Chorismate biosynthesis in Brachybacterium phenoliresistens

Class: Metabolic intermediate biosynthesis. Proteins placed by automatic annotation (unreviewed entries).

Sub-pathway: chorismate from D-erythrose 4-phosphate and phosphoenolpyruvate
Step 1 of 7: 3-deoxy-7-phosphoheptulonate synthase (EC 2.5.1.54). Genes: BF93_14790 (Z9JU98), BF93_07695 (Z9JY06)
  D-erythrose 4-phosphate + phosphoenolpyruvate + H2O = 7-phospho-2-dehydro-3-deoxy-D-arabino-heptonate + phosphate [RHEA:14717]
Step 2 of 7: 3-dehydroquinate synthase (EC 4.2.3.4). Genes: aroB (BF93_07275, Z9JWR0)
  7-phospho-2-dehydro-3-deoxy-D-arabino-heptonate = 3-dehydroquinate + phosphate [RHEA:21968]
Step 3 of 7: 3-dehydroquinate dehydratase (EC 4.2.1.10). Genes: aroD (BF93_07270, Z9JX91)
  3-dehydroquinate = 3-dehydroshikimate + H2O [RHEA:21096]
Step 5 of 7: shikimate kinase (EC 2.7.1.71). Genes: aroK (BF93_07280, Z9JYC2)
  shikimate + ATP = 3-phosphoshikimate + ADP + H(+) [RHEA:13121]
Step 6 of 7: 3-phosphoshikimate 1-carboxyvinyltransferase (EC 2.5.1.19). Genes: aroA (BF93_10045, Z9JP09)
  3-phosphoshikimate + phosphoenolpyruvate = 5-O-(1-carboxyvinyl)-3-phosphoshikimate + phosphate [RHEA:21256]
Step 7 of 7: chorismate synthase (EC 4.2.3.5). Genes: aroC (BF93_07285, Z9JYE4)
  5-O-(1-carboxyvinyl)-3-phosphoshikimate = chorismate + phosphate [RHEA:21020]
